Organism: Janthinobacterium svalbardense. Proteins placed by automatic annotation (unreviewed entries).

Other members. Genes: CNX70_13205 (A0A290WVW5)

Pathway: protein glycosylation (protein modification) in Janthinobacterium svalbardense.
